Pathway: Riboflavin metabolism - Frondihabitans sucicola
KEGG pathway fsb00740
Organism: Frondihabitans sucicola (Prokaryotes > Bacteria > Actinomycetota > Frondihabitans)
Projected from a reference pathway through KEGG orthologs, so not all of it need apply to this organism.
Class: Metabolism > Metabolism of cofactors and vitamins

## Riboflavin biosynthesis, plants and bacteria, GTP => riboflavin/FMN/FAD (module M00125, partly present)
1) GTP => 2,5-Diamino-6-(5-phospho-D-ribosylamino)pyrimidin-4(3H)-one. GTP + 4 H2O <=> Formate + 2,5-Diamino-6-(5-phospho-D-ribosylamino)pyrimidin-4(3H)-one + 2 Orthophosphate (R00425, EC 3.5.4.25). Catalysed by 3,4-dihydroxy 2-butanone 4-phosphate synthase / GTP cyclohydrolase II: GCM10025867_40500.
2) 2,5-Diamino-6-(5-phospho-D-ribosylamino)pyrimidin-4(3H)-one => 5-Amino-6-(5'-phosphoribosylamino)uracil. Reaction R03459. No gene is listed for this step.
3) 5-Amino-6-(5'-phosphoribosylamino)uracil => 5-Amino-6-(5'-phospho-D-ribitylamino)uracil. Reaction R03458. No gene is listed for this step.
4) 5-Amino-6-(5'-phospho-D-ribitylamino)uracil => 5-Amino-6-(1-D-ribitylamino)uracil. 5-Amino-6-(5'-phospho-D-ribitylamino)uracil + H2O <=> 5-Amino-6-(1-D-ribitylamino)uracil + Orthophosphate (R07280, EC 3.1.3.104). Catalysed by 5-amino-6-(5-phospho-D-ribitylamino)uracil phosphatase: GCM10025867_02430.
5) New starting compound: D-Ribulose 5-phosphate => L-3,4-Dihydroxybutan-2-one 4-phosphate. D-Ribulose 5-phosphate <=> L-3,4-Dihydroxybutan-2-one 4-phosphate + Formate (R07281, EC 4.1.99.12). Catalysed by 3,4-dihydroxy 2-butanone 4-phosphate synthase / GTP cyclohydrolase II: GCM10025867_40500.
6) 5-Amino-6-(1-D-ribitylamino)uracil + L-3,4-Dihydroxybutan-2-one 4-phosphate => 6,7-Dimethyl-8-(D-ribityl)lumazine. 5-Amino-6-(1-D-ribitylamino)uracil + L-3,4-Dihydroxybutan-2-one 4-phosphate <=> 6,7-Dimethyl-8-(D-ribityl)lumazine + 2 H2O + Orthophosphate (R04457, EC 2.5.1.78). Catalysed by 6,7-dimethyl-8-ribityllumazine synthase: ribH (GCM10025867_40490).
7) 6,7-Dimethyl-8-(D-ribityl)lumazine => Riboflavin. 2 6,7-Dimethyl-8-(D-ribityl)lumazine <=> Riboflavin + 5-Amino-6-(1-D-ribitylamino)uracil (R00066, EC 2.5.1.9). Catalysed by riboflavin synthase: GCM10025867_40510.
8) Riboflavin => FMN. ATP + Riboflavin <=> ADP + FMN (R00549, EC 2.7.1.26). Catalysed by riboflavin kinase / FMN adenylyltransferase: ribF (GCM10025867_32320).
9) FMN => FAD. ATP + FMN <=> Diphosphate + FAD (R00161, EC 2.7.7.2). Catalysed by riboflavin kinase / FMN adenylyltransferase: ribF.

## Further reactions
  FMN => Reduced FMN. Reduced FMN + NADP+ <=> FMN + NADPH + H+ (R05706, EC 1.5.1.38). Catalysed by FMN reductase: GCM10025867_04950, GCM10025867_30980.
  Dimethylallyl diphosphate => Dimethylallyl phosphate. Dimethylallyl diphosphate + H2O <=> Dimethylallyl phosphate + Orthophosphate (R12896, EC 3.6.1.-). Catalysed by ADP-ribose diphosphatase: GCM10025867_24670.
  Prenol => Dimethylallyl phosphate. Prenol + ATP <=> Dimethylallyl phosphate + ADP (R12897, EC 2.7.1.-). Catalysed by hydroxyethylthiazole kinase: thiM (GCM10025867_29540).
